Disease: combined oxidative phosphorylation deficiency 38
Species: Mus musculus
Database: Rat Genome Database disease ontology annotations
Description: A combined oxidative phosphorylation deficiency that has material basis in homozygous or compound heterozygous mutation in the MRPS14 gene on chromosome 1q25.1.
Identifier: DOID:0111466
Synonyms: COXPD38; MRPS14-related condition
Parent terms: is a autosomal recessive disease; is a combined oxidative phosphorylation deficiency
Evidence codes: ISO sequence orthology

Genes annotated directly (1):
- Mrps14 (mitochondrial ribosomal protein S14): ISO from OMIM; ISO from ClinVar PMID:25741868
